Protein sumoylation in Heterobasidion irregulare TC 32-1

Class: Protein modification. Proteins placed by automatic annotation (unreviewed entries).

Other members. Genes: HETIRDRAFT_482048 (W4JP70), HETIRDRAFT_434099 (W4K6W3), HETIRDRAFT_377521 (W4KM48)
